A KEGG organism pathway
Organism: Candidatus Phycorickettsia trachydisci (Prokaryotes > Bacteria > Alphaproteobacteria > Phycorickettsia)
Projected from a reference pathway through KEGG orthologs, so not all of it need apply to this organism.

[Genes]
* phytr_9380: Putative porphobilinogen deaminase [K01934; EC 6.3.3.2]
* phytr_3260: serine hydroxymethyltransferase [K00600; EC 2.1.2.1]

The pathway described above: Folate transport and metabolism - Candidatus Phycorickettsia trachydisci
KEGG pathway ptc04981
Class: Organismal Systems > Digestive system
